A KEGG organism pathway
Organism: Desulfolithobacter dissulfuricans (Prokaryotes > Bacteria > Thermodesulfobacteriota > Desulfolithobacter)
Genes are placed on KEGG's reference pathway by orthology. The organism may not use every step.

Reactions
L-Tyrosine <=> 3-(4-Hydroxyphenyl)pyruvate. L-Tyrosine + 2-Oxoglutarate <=> 3-(4-Hydroxyphenyl)pyruvate + L-Glutamate (R00734, EC 2.6.1.1, 2.6.1.9). Catalysed by aspartate aminotransferase: GF1_04200; histidinol-phosphate aminotransferase: hisC (GF1_30630); aspartate aminotransferase: GF1_07040.

Name of this pathway: Novobiocin biosynthesis - Desulfolithobacter dissulfuricans
KEGG pathway ddu00401
Class: Metabolism > Biosynthesis of other secondary metabolites
